# Glutathione metabolism - Paludibaculum fermentans
KEGG pathway pfer00480
Organism: Paludibaculum fermentans (Prokaryotes > Bacteria > Acidobacteriota > Paludibaculum)
The steps and any description are KEGG's general ones. This genome's genes are matched to them by orthology.
Class: Metabolism > Metabolism of other amino acids

## Reactions
L-Glutamate => gamma-L-Glutamyl-L-cysteine. ATP + L-Glutamate + L-Cysteine <=> ADP + Orthophosphate + gamma-L-Glutamyl-L-cysteine (R00894, EC 6.3.2.2). Catalysed by glutamate---cysteine ligase / carboxylate-amine ligase: IRI77_29870.
Glutathione => Glutathione disulfide. Hydrogen peroxide + 2 Glutathione <=> Glutathione disulfide + 2 H2O (R00274, EC 1.11.1.9). Catalysed by glutathione peroxidase: IRI77_24305.
Glutathione => Cys-Gly + L-Glutamate. Glutathione + H2O <=> Cys-Gly + L-Glutamate (R00494, EC 3.4.19.13). Catalysed by gamma-glutamyltranspeptidase / glutathione hydrolase: ggt (IRI77_03655), IRI77_07860, ggt (IRI77_22925), IRI77_30320.
Cys-Gly => Glycine + L-Cysteine. Cys-Gly + H2O <=> L-Cysteine + Glycine (R00899, EC 3.4.11.1, 3.4.11.2, 3.4.13.-). Catalysed by leucyl aminopeptidase: IRI77_37100; aminopeptidase N: IRI77_05315, IRI77_22650; dipeptidase D: IRI77_00595.
Glutathione + L-Amino acid => (5-L-Glutamyl)-L-amino acid + Cys-Gly. Glutathione + L-Amino acid <=> Cys-Gly + (5-L-Glutamyl)-L-amino acid (R01262, EC 2.3.2.2). Catalysed by gamma-glutamyltranspeptidase / glutathione hydrolase: ggt, IRI77_07860, IRI77_30320.
R-S-Glutathione => R-S-Cysteinylglycine + L-Glutamate. R-S-Glutathione + H2O <=> R-S-Cysteinylglycine + L-Glutamate (R03916, EC 2.3.2.2). Catalysed by gamma-glutamyltranspeptidase / glutathione hydrolase: ggt, IRI77_07860, IRI77_30320.
R-S-Cysteinylglycine => S-Substituted L-cysteine + Glycine. R-S-Cysteinylglycine + H2O <=> S-Substituted L-cysteine + Glycine (R04951, EC 3.4.11.1, 3.4.11.2, 3.4.13.-). Catalysed by leucyl aminopeptidase: IRI77_37100; aminopeptidase N: IRI77_05315, IRI77_22650; dipeptidase D: IRI77_00595.
NADP+ => NADPH. Isocitrate + NADP+ <=> 2-Oxoglutarate + CO2 + NADPH + H+ (R00267, EC 1.1.1.42). Catalysed by isocitrate dehydrogenase: IRI77_02965, IRI77_17955.
NADP+ => NADPH. 6-Phospho-D-gluconate + NADP+ <=> D-Ribulose 5-phosphate + CO2 + NADPH + H+ (R01528, EC 1.1.1.44). Catalysed by 6-phosphogluconate dehydrogenase: gndA (IRI77_03060), gnd (IRI77_08985), gndA (IRI77_10510).
NADP+ => NADPH. beta-D-Glucose 6-phosphate + NADP+ <=> D-Glucono-1,5-lactone 6-phosphate + NADPH + H+ (R02736, EC 1.1.1.363, 1.1.1.49). Catalysed by glucose-6-phosphate 1-dehydrogenase: zwf (IRI77_03010).
Putrescine => Spermidine. S-Adenosylmethioninamine + Putrescine <=> 5'-Methylthioadenosine + Spermidine (R01920, EC 2.5.1.16). Catalysed by spermidine synthase: IRI77_18445, IRI77_18740.
Cadaverine => Aminopropylcadaverine. S-Adenosylmethioninamine + Cadaverine <=> 5'-Methylthioadenosine + Aminopropylcadaverine (R08359, EC 2.5.1.16). Catalysed by spermidine synthase: IRI77_18445, IRI77_18740.
